AMP biosynthesis via de novo pathway in Marinomonas mediterranea MMB-1

Class: Purine metabolism. Proteins placed by automatic annotation (unreviewed entries).

Sub-pathway: AMP from IMP
Step 1 of 2: adenylosuccinate synthase (EC 6.3.4.4). Genes: purA (Marme_2542, F2JWL0)
  IMP + L-aspartate + GTP = N(6)-(1,2-dicarboxyethyl)-AMP + GDP + phosphate + 2 H(+) [RHEA:15753]
Step 2 of 2: adenylosuccinate lyase (EC 4.3.2.2). Genes: Marme_1335 (F2JWD5)
  (2S)-2-[5-amino-1-(5-phospho-beta-D-ribosyl)imidazole-4-carboxamido]succinate = 5-amino-1-(5-phospho-beta-D-ribosyl)imidazole-4-carboxamide + fumarate [RHEA:23920]
  N(6)-(1,2-dicarboxyethyl)-AMP = fumarate + AMP [RHEA:16853]
